# Porphyrin metabolism - Neisseria wadsworthii
KEGG pathway nwd00860
Organism: Neisseria wadsworthii (Prokaryotes > Bacteria > Betaproteobacteria > Neisseria)
Projected from a reference pathway through KEGG orthologs, so not all of it need apply to this organism.
Class: Metabolism > Metabolism of cofactors and vitamins

Porphyrins are a group of chemical compounds with the backbone ring structure consisting of four linked pyrrole units. Metal complexes of porphyrins, as well as those of corrinoids with the one-carbon shorter ring structure, play important biological roles. They include iron-containing heme, magnesium-containing chlorophyll, nickel-containing coenzyme F430 and cobalt-containing cobamide (such as vitamin B12 coenzyme) as shown in this map.

## Heme biosynthesis, plants and bacteria, glutamate => heme (module M00121, complete in this genome)
Step 1: L-Glutamate => L-Glutamyl-tRNA(Glu). tRNA(Glu) + L-Glutamate + ATP <=> L-Glutamyl-tRNA(Glu) + Diphosphate + AMP (R05578, EC 6.1.1.17). Catalysed by glutamyl-tRNA synthetase: H3L96_03005.
Step 2: L-Glutamyl-tRNA(Glu) => (S)-4-Amino-5-oxopentanoate. L-Glutamyl-tRNA(Glu) + NADPH + H+ <=> (S)-4-Amino-5-oxopentanoate + tRNA(Glu) + NADP+ (R04109, EC 1.2.1.70). Catalysed by glutamyl-tRNA reductase: H3L96_09350.
Step 3: (S)-4-Amino-5-oxopentanoate => 5-Aminolevulinate. 5-Aminolevulinate <=> (S)-4-Amino-5-oxopentanoate (R02272, EC 5.4.3.8). Catalysed by glutamate-1-semialdehyde 2,1-aminomutase: hemL (H3L96_02555).
Step 4: 5-Aminolevulinate => Porphobilinogen. 2 5-Aminolevulinate <=> Porphobilinogen + 2 H2O (R00036, EC 4.2.1.24). Catalysed by porphobilinogen synthase: hemB (H3L96_11310).
Step 5: Porphobilinogen => Hydroxymethylbilane. 4 Porphobilinogen + H2O <=> Hydroxymethylbilane + 4 Ammonia (R00084, EC 2.5.1.61). Catalysed by hydroxymethylbilane synthase: hemC (H3L96_08350).
Step 6: Hydroxymethylbilane => Uroporphyrinogen III. Hydroxymethylbilane <=> Uroporphyrinogen III + H2O (R03165, EC 4.2.1.75). Catalysed by uroporphyrinogen-III synthase: H3L96_08355.
Step 7: Uroporphyrinogen III => Coproporphyrinogen III. Uroporphyrinogen III <=> Coproporphyrinogen III + 4 CO2 (R03197, EC 4.1.1.37). Catalysed by uroporphyrinogen decarboxylase: H3L96_11885.
Step 8: Coproporphyrinogen III => Protoporphyrinogen IX. Coproporphyrinogen III + Oxygen <=> Protoporphyrinogen IX + 2 CO2 + 2 H2O (R03220, EC 1.3.3.3). Catalysed by coproporphyrinogen III oxidase: hemF (H3L96_10460). Alternatively: Coproporphyrinogen III + 2 S-Adenosyl-L-methionine <=> Protoporphyrinogen IX + 2 CO2 + 2 L-Methionine + 2 5'-Deoxyadenosine (R06895, EC 1.3.98.3). Catalysed by oxygen-independent coproporphyrinogen III oxidase: hemN (H3L96_06430).
Step 9: Protoporphyrinogen IX => Protoporphyrin. Protoporphyrinogen IX + 3 Acceptor <=> Protoporphyrin + 3 Reduced acceptor (R12605, EC 1.3.99.-). Catalysed by protoporphyrinogen IX oxidase: H3L96_02595.
Step 10: Protoporphyrin => Heme. Protoporphyrin + Fe2+ <=> Heme + 2 H+ (R00310, EC 4.98.1.1). Catalysed by protoporphyrin/coproporphyrin ferrochelatase: H3L96_07790.

## Siroheme biosynthesis, glutamyl-tRNA => siroheme (module M00846, complete in this genome)
Step 1: L-Glutamyl-tRNA(Glu) => (S)-4-Amino-5-oxopentanoate. Reaction R04109 (H3L96_09350), as in step 2 of module M00121.
Step 2: (S)-4-Amino-5-oxopentanoate => 5-Aminolevulinate. Reaction R02272 (hemL), as in step 3 of module M00121.
Step 3: 5-Aminolevulinate => Porphobilinogen. Reaction R00036 (hemB), as in step 4 of module M00121.
Step 4: Porphobilinogen => Hydroxymethylbilane. Reaction R00084 (hemC), as in step 5 of module M00121.
Step 5: Hydroxymethylbilane => Uroporphyrinogen III. Reaction R03165 (H3L96_08355), as in step 6 of module M00121.
Step 6: Uroporphyrinogen III => Precorrin 2. 2 S-Adenosyl-L-methionine + Uroporphyrinogen III <=> 2 S-Adenosyl-L-homocysteine + Precorrin 2 (R03194, EC 2.1.1.107). Catalysed by uroporphyrin-III C-methyltransferase / precorrin-2 dehydrogenase / sirohydrochlorin ferrochelatase: cobA (H3L96_03475); uroporphyrin-III C-methyltransferase: H3L96_08360.
Step 7: Precorrin 2 => Sirohydrochlorin. Precorrin 2 + NAD+ <=> Sirohydrochlorin + NADH + H+ (R03947, EC 1.3.1.76). Catalysed by uroporphyrin-III C-methyltransferase / precorrin-2 dehydrogenase / sirohydrochlorin ferrochelatase: cobA.
Step 8: Sirohydrochlorin => Siroheme. Siroheme + 2 H+ <=> Fe2+ + Sirohydrochlorin (R02864, EC 4.99.1.4). Catalysed by uroporphyrin-III C-methyltransferase / precorrin-2 dehydrogenase / sirohydrochlorin ferrochelatase: cobA.

## Further reactions
Coproporphyrin III => Fe-coproporphyrin III. Fe-coproporphyrin III + 2 H+ <=> Coproporphyrin III + Fe2+ (R11329, EC 4.99.1.9). Catalysed by protoporphyrin/coproporphyrin ferrochelatase: H3L96_07790.
Uroporphyrinogen I => Coproporphyrinogen I. Uroporphyrinogen I <=> Coproporphyrinogen I + 4 CO2 (R04972, EC 4.1.1.37). Catalysed by uroporphyrinogen decarboxylase: H3L96_11885.
Fe2+ => Fe3+. Oxygen + 4 Fe2+ + 4 H+ <=> 4 Fe3+ + 2 H2O (R00078, EC 1.16.3.1). Catalysed by bacterioferritin: bfr (H3L96_06175), bfr (H3L96_06180).
Heme => Biliverdin-IX-delta + Fe2+. Heme + 3 Reduced acceptor + 3 Oxygen <=> Biliverdin-IX-delta + CO + Fe2+ + 3 Acceptor + 3 H2O (R11816, EC 1.14.99.58). Catalysed by heme oxygenase (biliverdin-IX-beta and delta-forming): H3L96_08060.
Heme => Biliverdin-IX-beta + Fe2+. Heme + 3 Reduced acceptor + 3 Oxygen <=> Biliverdin-IX-beta + CO + Fe2+ + 3 Acceptor + 3 H2O (R11817, EC 1.14.99.58). Catalysed by heme oxygenase (biliverdin-IX-beta and delta-forming): H3L96_08060.

## Modules complete in this genome
Heme biosynthesis, plants and bacteria, glutamate => heme (M00121)
Siroheme biosynthesis, glutamyl-tRNA => siroheme (M00846)
